Malonyl-CoA biosynthesis in Hondaea fermentalgiana

Class: Lipid metabolism. Proteins placed by automatic annotation (unreviewed entries).

Sub-pathway: malonyl-CoA from acetyl-CoA
Step 1 of 1: biotin carboxylase (EC 6.3.4.14); acetyl-CoA carboxylase (EC 6.4.1.2). Genes: FCC1311_012561 (A0A2R5GG45)
  N(6)-biotinyl-L-lysyl-[protein] + hydrogencarbonate + ATP = N(6)-carboxybiotinyl-L-lysyl-[protein] + ADP + phosphate + H(+) [RHEA:13501]
  hydrogencarbonate + acetyl-CoA + ATP = malonyl-CoA + ADP + phosphate + H(+) [RHEA:11308]
